Pathway: Phosphonate and phosphinate metabolism - Cygnus atratus (black swan)
KEGG pathway cata00440
Organism: Cygnus atratus (black swan) (Eukaryotes > Animals > Birds > Anseriformes)
Genes are placed on KEGG's reference pathway by orthology. The organism may not use every step.
Class: Metabolism > Metabolism of other amino acids

[Reactions]
2-Aminoethylphosphonate => CMP-2-aminoethylphosphonate. CTP + 2-Aminoethylphosphonate <=> Diphosphate + CMP-2-aminoethylphosphonate (R04247, EC 2.7.7.14). Catalysed by ethanolamine-phosphate cytidylyltransferase: PCYT2 (118259238).
CMP-2-aminoethylphosphonate => Diacylglyceryl-2-aminoethylphosphonate. CMP-2-aminoethylphosphonate + 1,2-Diacyl-sn-glycerol <=> CMP + Diacylglyceryl-2-aminoethylphosphonate (R04920, EC 2.7.8.1). Catalysed by ethanolaminephosphotransferase: 118251244, SELENOI (118259051); choline/ethanolamine phosphotransferase: CEPT1 (118259521).
N-Trimethyl-2-aminoethylphosphonate => CMP-N-trimethyl-2-aminoethylphosphonate. CTP + N-Trimethyl-2-aminoethylphosphonate <=> Diphosphate + CMP-N-trimethyl-2-aminoethylphosphonate (R02590, EC 2.7.7.15). Catalysed by choline-phosphate cytidylyltransferase: PCYT1B (118245827), PCYT1A (118247204).
CMP-N-trimethyl-2-aminoethylphosphonate => Diacylglyceryl-N-trimethyl-2-aminoethylphosphonate. CMP-N-trimethyl-2-aminoethylphosphonate + 1,2-Diacyl-sn-glycerol <=> CMP + Diacylglyceryl-N-trimethyl-2-aminoethylphosphonate (R04922, EC 2.7.8.2). Catalysed by diacylglycerol cholinephosphotransferase: CHPT1 (118255313); choline/ethanolamine phosphotransferase: CEPT1.
